Organism: Fragaria vesca
Source: MapMan bin assignment (PLAZA 5.0)

Receptor complex (2):
FvH4_6g35140, FvH4_7g24000

MapMan bin: Phytohormone action > jasmonic acid > perception and signal transduction
Identifier: 11.7.2
Parent bin: Phytohormone action > jasmonic acid
Child terms with annotated genes: Phytohormone action > jasmonic acid > perception and signal transduction > receptor complex (2)
